# Multi-process regulation > circadian clock system > morning element regulation > repression factor (CHE)

Organism: Fragaria vesca
Source: MapMan bin assignment (PLAZA 5.0)

Genes assigned to this bin (1):
- FvH4_4g06720

Identifier: 27.1.5.3
Parent bin: Multi-process regulation > circadian clock system > morning element regulation
